A KEGG organism pathway
Organism: Burkholderia cenocepacia H111 (Prokaryotes > Bacteria > Betaproteobacteria > Burkholderia)
Projected from a reference pathway through KEGG orthologs, so not all of it need apply to this organism.

## Reaction sequence 1
(1) Pimeloyl-[acyl-carrier protein] => 8-Amino-7-oxononanoate. Pimeloyl-[acyl-carrier protein] + L-Alanine <=> 8-Amino-7-oxononanoate + Acyl-carrier protein + CO2 (R10124, EC 2.3.1.47). Catalysed by 8-amino-7-oxononanoate synthase: bioF (I35_2999), wcbT (I35_0638).
(2) New starting compound: Pimeloyl-CoA => 8-Amino-7-oxononanoate. Pimeloyl-CoA + L-Alanine <=> 8-Amino-7-oxononanoate + CoA + CO2 (R03210, EC 2.3.1.47). Catalysed by 8-amino-7-oxononanoate synthase: bioF, wcbT.
(3) 8-Amino-7-oxononanoate => 7,8-Diaminononanoate. S-Adenosyl-L-methionine + 8-Amino-7-oxononanoate <=> S-Adenosyl-4-methylthio-2-oxobutanoate + 7,8-Diaminononanoate (R03231, EC 2.6.1.62). Catalysed by adenosylmethionine---8-amino-7-oxononanoate aminotransferase: bioA (I35_2998).
(4) 7,8-Diaminononanoate => Dethiobiotin. ATP + 7,8-Diaminononanoate + CO2 <=> ADP + Orthophosphate + Dethiobiotin (R03182, EC 6.3.3.3). Catalysed by dethiobiotin synthetase: bioD (I35_3000).
(5) Dethiobiotin => Biotin. Dethiobiotin + Sulfur donor + 2 S-Adenosyl-L-methionine + 2 e- + 2 H+ <=> Biotin + 2 L-Methionine + 2 5'-Deoxyadenosine (R01078, EC 2.8.1.6). Catalysed by biotin synthase: bioB (I35_3001).

## Reaction sequence 2 (genes listed for only part of it)
(1) Malonyl-[acyl-carrier protein] => Malonyl-[acp] methyl ester. S-Adenosyl-L-methionine + Malonyl-[acyl-carrier protein] <=> S-Adenosyl-L-homocysteine + Malonyl-[acp] methyl ester (R09543, EC 2.1.1.197). Catalysed by malonyl-CoA O-methyltransferase: I35_2919.
(2) Malonyl-[acp] methyl ester => 3-Ketoglutaryl-[acp] methyl ester. Malonyl-[acp] methyl ester + Malonyl-[acyl-carrier protein] <=> 3-Ketoglutaryl-[acp] methyl ester + CO2 + Acyl-carrier protein (R10115, EC 2.3.1.179, 2.3.1.41). Catalysed by 3-oxoacyl-[acyl-carrier-protein] synthase I: I35_2833; 3-oxoacyl-[acyl-carrier-protein] synthase II: fabF (I35_0993), I35_7434.
(3) 3-Ketoglutaryl-[acp] methyl ester => 3-Hydroxyglutaryl-[acp] methyl ester. 3-Ketoglutaryl-[acp] methyl ester + NADPH + H+ <=> 3-Hydroxyglutaryl-[acp] methyl ester + NADP+ (R10116, EC 1.1.1.100). Catalysed by 3-oxoacyl-[acyl-carrier protein] reductase: fabG (I35_2485), fabG (I35_0991), I35_5486, I35_2825, I35_1323, I35_7164, I35_2312, I35_2549, I35_5833, I35_4536, I35_4463, I35_2453, I35_6475.
(4) 3-Hydroxyglutaryl-[acp] methyl ester => Enoylglutaryl-[acp] methyl ester. 3-Hydroxyglutaryl-[acp] methyl ester <=> Enoylglutaryl-[acp] methyl ester + H2O (R10117, EC 4.2.1.59). Catalysed by 3-hydroxyacyl-[acyl-carrier-protein] dehydratase: fabZ (I35_2006), I35_7438.
(5) Enoylglutaryl-[acp] methyl ester => Glutaryl-[acp] methyl ester. Reaction R10118. No gene is listed for this step.
(6) Glutaryl-[acp] methyl ester => 3-Ketopimeloyl-[acp] methyl ester. Glutaryl-[acp] methyl ester + Malonyl-[acyl-carrier protein] <=> 3-Ketopimeloyl-[acp] methyl ester + CO2 + Acyl-carrier protein (R10119, EC 2.3.1.179, 2.3.1.41). Catalysed by 3-oxoacyl-[acyl-carrier-protein] synthase I: I35_2833; 3-oxoacyl-[acyl-carrier-protein] synthase II: fabF, I35_7434.
(7) 3-Ketopimeloyl-[acp] methyl ester => 3-Hydroxypimeloyl-[acp] methyl ester. 3-Ketopimeloyl-[acp] methyl ester + NADPH + H+ <=> 3-Hydroxypimeloyl-[acp] methyl ester + NADP+ (R10120, EC 1.1.1.100). Catalysed by 3-oxoacyl-[acyl-carrier protein] reductase: fabG, I35_5486, I35_2825, I35_1323, I35_7164, I35_2312, I35_2549, I35_5833, I35_4536, I35_4463, I35_2453, I35_6475.
(8) 3-Hydroxypimeloyl-[acp] methyl ester => Enoylpimeloyl-[acp] methyl ester. 3-Hydroxypimeloyl-[acp] methyl ester <=> Enoylpimeloyl-[acp] methyl ester + H2O (R10121, EC 4.2.1.59). Catalysed by 3-hydroxyacyl-[acyl-carrier-protein] dehydratase: fabZ, I35_7438.
(9) Enoylpimeloyl-[acp] methyl ester => Pimeloyl-[acyl-carrier protein] methyl ester. Reaction R10122. No gene is listed for this step.
(10) Pimeloyl-[acyl-carrier protein] methyl ester => Pimeloyl-[acyl-carrier protein]. Reaction R09725. No gene is listed for this step.

## Further reactions
8-Amino-7-(carboxyamino)nonanoate => Dethiobiotin. 8-Amino-7-(carboxyamino)nonanoate + ATP <=> Dethiobiotin + ADP + Orthophosphate (R12934, EC 6.3.3.3). Catalysed by dethiobiotin synthetase: bioD.
Biotin => Biotinyl-5'-AMP. ATP + Biotin <=> Diphosphate + Biotinyl-5'-AMP (R01074, EC 6.3.4.15). Catalysed by BirA family transcriptional regulator, biotin operon repressor / biotin---[acetyl-CoA-carboxylase] ligase: I35_2971.
Biotinyl-5'-AMP => Holo-[carboxylase]. Biotinyl-5'-AMP + Apo-[carboxylase] <=> AMP + Holo-[carboxylase] (R05145, EC 6.3.4.15). Catalysed by BirA family transcriptional regulator, biotin operon repressor / biotin---[acetyl-CoA-carboxylase] ligase: I35_2971.

This pathway is Biotin metabolism - Burkholderia cenocepacia H111.
KEGG pathway bceo00780
Class: Metabolism > Metabolism of cofactors and vitamins

## Modules complete in this genome
Biotin biosynthesis, pimeloyl-ACP/CoA => biotin (M00123)
